4-aminobutanoate degradation in Amblyomma triste

Class: Amino-acid degradation. Proteins placed by automatic annotation (unreviewed entries).

Member: succinate-semialdehyde dehydrogenase (NAD(+)) (EC 1.2.1.24); succinate-semialdehyde dehydrogenase [NAD(P)(+)] (EC 1.2.1.16). Genes: A0A023GNE4
  succinate semialdehyde + NAD(+) + H2O = succinate + NADH + 2 H(+) [RHEA:13217]
